Organism: Ceratobasidium theobromae. Proteins placed by automatic annotation (unreviewed entries).

Sub-pathway: AMP from IMP
Step 1 of 2: adenylosuccinate synthase (EC 6.3.4.4). Genes: CTheo_1694 (A0A5N5QTA9)
  IMP + L-aspartate + GTP = N(6)-(1,2-dicarboxyethyl)-AMP + GDP + phosphate + 2 H(+) [RHEA:15753]
Step 2 of 2: adenylosuccinate lyase (EC 4.3.2.2). Genes: CTheo_3715 (A0A5N5QM54)
  N(6)-(1,2-dicarboxyethyl)-AMP = fumarate + AMP [RHEA:16853]
  (2S)-2-[5-amino-1-(5-phospho-beta-D-ribosyl)imidazole-4-carboxamido]succinate = 5-amino-1-(5-phospho-beta-D-ribosyl)imidazole-4-carboxamide + fumarate [RHEA:23920]

Pathway: AMP biosynthesis via de novo pathway (purine metabolism) in Ceratobasidium theobromae.
